Organism: Yoonia litorea. Proteins placed by automatic annotation (unreviewed entries).

Other members. Genes: SAMN05444714_0809 (A0A1I6LQQ9)

Pathway: nitrate reduction (assimilation) (nitrogen metabolism) in Yoonia litorea.
